# Butanoate metabolism - Nyctereutes procyonoides (raccoon dog)
KEGG pathway npo00650
Organism: Nyctereutes procyonoides (raccoon dog) (Eukaryotes > Animals > Mammals > Carnivora)
Projected from a reference pathway through KEGG orthologs, so not all of it need apply to this organism.
Class: Metabolism > Carbohydrate metabolism

## GABA (gamma-Aminobutyrate) shunt (module M00027, complete in this genome)
(1) L-Glutamate => 4-Aminobutanoate. L-Glutamate <=> 4-Aminobutanoate + CO2 (R00261, EC 4.1.1.15). Catalysed by glutamate decarboxylase: 129495458, GAD1 (129498677), GAD2 (129513324), 129514495.
(2) 4-Aminobutanoate <=> Succinate semialdehyde. 4-Aminobutanoate + 2-Oxoglutarate <=> Succinate semialdehyde + L-Glutamate (R01648, EC 2.6.1.19). Catalysed by 4-aminobutyrate aminotransferase / (S)-3-amino-2-methylpropionate transaminase: ABAT (129520173).
(3) Succinate semialdehyde => Succinate. Succinate semialdehyde + NAD+ + H2O <=> Succinate + NADH + H+ (R00713, EC 1.2.1.24). Catalysed by succinate-semialdehyde dehydrogenase: ALDH5A1 (129507866).

## Ketone body biosynthesis, acetyl-CoA => acetoacetate/3-hydroxybutyrate/acetone (module M00088, partly present)
(1) Acetyl-CoA <=> Acetoacetyl-CoA. 2 Acetyl-CoA <=> CoA + Acetoacetyl-CoA (R00238, EC 2.3.1.9). Catalysed by acetyl-CoA C-acetyltransferase: ACAT1 (129497870), ACAT2 (129499884).
(2) Acetoacetyl-CoA + Acetyl-CoA => (S)-3-Hydroxy-3-methylglutaryl-CoA. (S)-3-Hydroxy-3-methylglutaryl-CoA + CoA <=> Acetyl-CoA + H2O + Acetoacetyl-CoA (R01978, EC 2.3.3.10). Catalysed by hydroxymethylglutaryl-CoA synthase: 129501225, HMGCS2 (129501486), HMGCS1 (129509477).
(3) (S)-3-Hydroxy-3-methylglutaryl-CoA => Acetoacetate + Acetyl-CoA. (S)-3-Hydroxy-3-methylglutaryl-CoA <=> Acetyl-CoA + Acetoacetate (R01360, EC 4.1.3.4). Catalysed by hydroxymethylglutaryl-CoA lyase: HMGCLL1 (129513126), HMGCL (129514004).
(4) Acetoacetate <=> (R)-3-Hydroxybutanoate. (R)-3-Hydroxybutanoate + NAD+ <=> Acetoacetate + NADH + H+ (R01361, EC 1.1.1.30). Catalysed by 3-hydroxybutyrate dehydrogenase: BDH1 (129504021).
(5) From the product of step 3: Acetoacetate => Acetone. Reaction R01366. No gene is listed for this step.

## Further reactions
- Acetoacetate <=> Acetoacetyl-CoA. Succinyl-CoA + Acetoacetate <=> Succinate + Acetoacetyl-CoA (R00410, EC 2.8.3.5). Catalysed by 3-oxoacid CoA-transferase: OXCT1 (129509504).
- Acetoacetate => Acetoacetyl-CoA. ATP + Acetoacetate + CoA <=> AMP + Diphosphate + Acetoacetyl-CoA (R01357, EC 6.2.1.16). Catalysed by acetoacetyl-CoA synthetase: AACS (129507551).
- Butanoyl-CoA => Crotonoyl-CoA. Butanoyl-CoA + FAD <=> FADH2 + Crotonoyl-CoA (R01175, EC 1.3.8.1). Catalysed by butyryl-CoA dehydrogenase: ACADS (129507566).
- Butanoic acid => Butanoyl-CoA. ATP + Butanoic acid + CoA <=> AMP + Diphosphate + Butanoyl-CoA (R01176, EC 6.2.1.2). Catalysed by medium-chain acyl-CoA synthetase: ACSM3 (129519306), 129519982, 129519983, ACSM5 (129520074), 129520089.
- Crotonoyl-CoA <=> (S)-3-Hydroxybutanoyl-CoA. (S)-3-Hydroxybutanoyl-CoA <=> Crotonoyl-CoA + H2O (R03026, EC 4.2.1.17). Catalysed by enoyl-CoA hydratase: ECHS1 (129493883); enoyl-CoA hydratase / 3-hydroxyacyl-CoA dehydrogenase / 3,2-trans-enoyl-CoA isomerase: EHHADH (129498716); enoyl-CoA hydratase / long-chain 3-hydroxyacyl-CoA dehydrogenase: HADHA (129510827).
- (S)-3-Hydroxybutanoyl-CoA <=> Acetoacetyl-CoA. (S)-3-Hydroxybutanoyl-CoA + NAD+ <=> Acetoacetyl-CoA + NADH + H+ (R01975, EC 1.1.1.35). Catalysed by 3-hydroxyacyl-CoA dehydrogenase: HADH (129521188); enoyl-CoA hydratase / 3-hydroxyacyl-CoA dehydrogenase / 3,2-trans-enoyl-CoA isomerase: EHHADH.
- 2-Oxoglutarate => 2-Hydroxyglutarate. 2-Hydroxyglutarate + FAD <=> 2-Oxoglutarate + FADH2 (R03534, EC 1.1.99.2). Catalysed by 2-hydroxyglutarate dehydrogenase: L2HGDH (129496004).

## Compounds on the reference map, across all species
Pyruvate; Acetyl-CoA; L-Glutamate; 2-Oxoglutarate; Succinate; Succinyl-CoA; Fumarate; Methanol; Butanoyl-CoA; Acetoacetate; Acetone; Succinate semialdehyde; Butanoic acid; Acetoacetyl-CoA; 4-Aminobutanoate; (S)-3-Hydroxy-3-methylglutaryl-CoA; (R)-Malate; Diacetyl; (R)-Acetoin; Crotonoyl-CoA; 4-Hydroxybutanoic acid; (R)-3-Hydroxybutanoate; (S)-3-Hydroxybutanoyl-CoA; Maleic acid; Butanal; (S)-Acetoin; Propan-2-ol; Vinylacetyl-CoA; Glutaconyl-1-CoA; Butanoylphosphate; 2-Hydroxyglutarate; (R,R)-Butane-2,3-diol; (S,S)-Butane-2,3-diol; 2-Hydroxyglutaryl-CoA; (R)-3-Hydroxybutanoyl-CoA; (R)-3-((R)-3-Hydroxybutanoyloxy)butanoate; (S)-2-Acetolactate; 1-Butanol; Poly-beta-hydroxybutyrate; 3-Butynoate; 3-Butyn-1-al; 3-Butyn-1-ol; 4-Hydroxybutyryl-CoA; Methyl acetate; meso-2,3-Butanediol; Propane; Butane

## Modules complete in this genome
- GABA (gamma-Aminobutyrate) shunt (M00027)

## Related pathways
- Glycolysis / Gluconeogenesis; Citrate cycle (TCA cycle); Alanine, aspartate and glutamate metabolism; Arginine and proline metabolism; Pyruvate metabolism; Vitamin B6 metabolism
